MapMan bin: Protein translocation > chloroplast > outer envelope TOC translocation system > translocation channel (Toc75-III)
Species: Elaeis guineensis
Database: MapMan bin assignment (PLAZA 5.0)
Identifier: 23.1.2.1
Parent bin: Protein translocation > chloroplast > outer envelope TOC translocation system

Genes assigned to this bin (2):
- p5.00_sc00099_p0023
- p5.00_sc00069_p0029
